5-phospho-alpha-D-ribose 1-diphosphate biosynthesis in Photorhabdus temperata J3

Class: Metabolic intermediate biosynthesis. Proteins placed by automatic annotation (unreviewed entries).

Sub-pathway: 5-phospho-alpha-D-ribose 1-diphosphate from D-ribose 5-phosphate (route I)
Step 1 of 1: ribose-phosphate diphosphokinase (EC 2.7.6.1). Genes: prs (O185_12445, U7R054)
  D-ribose 5-phosphate + ATP = 5-phospho-alpha-D-ribose 1-diphosphate + AMP + H(+) [RHEA:15609]

Not placed at a step:
Member: phosphopentomutase (EC 5.4.2.7). Genes: deoB (O185_21265, U7QTB7)
  2-deoxy-alpha-D-ribose 1-phosphate = 2-deoxy-D-ribose 5-phosphate [RHEA:27658]
  alpha-D-ribose 1-phosphate = D-ribose 5-phosphate [RHEA:18793]
